Chromatin organisation > chromatin structure > structure modulation
Brassica oleracea, MapMan bin assignment (PLAZA 5.0)

Identifier: 12.1.4
Parent bin: Chromatin organisation > chromatin structure
Child terms with annotated genes: Chromatin organisation > chromatin structure > structure modulation > regulatory factor (DEK) (9)

Chromatin organisation > chromatin structure > structure modulation > regulatory factor (DEK) (9):
- BolC8t50000H
- BolC2t12353H
- BolC3t18889H
- BolC3t18544H
- BolC9t57518H
- BolC9t53853H
- BolC2t07698H
- BolC1t02198H
- BolC8t48666H
